Synthesis of pyrophosphates in the cytosol

Organism: Danio rerio
Source: Reactome R-DRE-1855167; GO: inositol phosphate metabolic process (GO:0043647)

Inferred computationally, by protein orthology, from the curated human pathway; names of forms and residue numbers follow that pathway's proteins.

Parent pathway: Inositol phosphate metabolism

PMID: 20359876, 12121577, 11331907, 16781889, 11909533, 11502751, 18355727, 17943301, 17702752, 10777568

Steps in order, forming a cycle whose starting point here is arbitrary:

(1) PP-IP4 is dephosphorylated to I(1,3,4,5,6)P5 by NUDT4 in the cytosol
Reaction: PP-IP4 + H2O → Pi + I(1,3,4,5,6)P5
Location: cytosol
Enzyme or catalyst: NUDT4:Mg2+/Mn2+, inositol diphosphate tetrakisphosphate diphosphatase activity (EC 3.6.1.52)
Where:
  PP-IP4 = any of 1-PP-IP4, 3-PP-IP4, 5-PP-IP4
  1-PP-IP4 = 1-diphospho-1D-myo-inositol 3,4,5,6-tetrakisphosphate
  3-PP-IP4 = 3-diphospho-1D-myo-inositol 1,4,5,6-tetrakisphosphate
  5-PP-IP4 = 5-diphospho-myo-inositol 1,3,4,6-tetrakisphosphate
  I(1,3,4,5,6)P5 = myo-inositol 1,3,4,5,6-pentakisphosphate(10-)
  NUDT4:Mg2+/Mn2+ = complex of nudt4b(1-180), 3 Mg2+/Mn2+
  Mg2+/Mn2+ = any of Mg2+, Mn2+
PMID: 11502751, 10827188
Follows, from another pathway: 5-PP-IP4 transports from the nucleus to the cytosol (in IPs transport between nucleus and cytosol)
Next: step 2, step 5, step 4

(2) I(1,3,4,5,6)P5 is dephosphorylated to I(3,4,5,6)P4 by ITPK1 in the cytosol
Reaction: I(1,3,4,5,6)P5 + H2O → Pi + I(3,4,5,6)P4
Location: cytosol
Enzyme or catalyst: ITPK1:Mg2+, inositol-1,3,4,5,6-pentakisphosphate 1-phosphatase activity (EC 3.1.3)
Where:
  I(3,4,5,6)P4 = 1D-myo-inositol 3,4,5,6-tetrakisphosphate(8-)
  ITPK1:Mg2+ = complex of 2 Mg2+, itpk1b
PMID: 11909533
Follows, from another pathway: I(1,3,4,5,6)P5 transports from the nucleus to the cytosol (in IPs transport between nucleus and cytosol)
Next: step 3

(3) I(3,4,5,6)P4 is phosphorylated to I(1,3,4,5,6)P5 by ITPK1 in the cytosol
Reaction: I(3,4,5,6)P4 + ATP → I(1,3,4,5,6)P5 + ADP
Location: cytosol
Enzyme or catalyst: ITPK1:Mg2+, inositol-3,4,5,6-tetrakisphosphate 1-kinase activity (EC 2.7.1.134)
PMID: 11042108
Next: step 2, step 5, step 4

(4) I(1,3,4,5,6)P5 is phosphorylated to 5-PP-IP4 by IP6K1/3 in the cytosol
Reaction: I(1,3,4,5,6)P5 + ATP → 5-PP-IP4 + ADP
Location: cytosol
Enzyme or catalyst: IP6K1, inositol-1,3,4,5,6-pentakisphosphate kinase activity (EC 2.7.4.21)
PMID: 11502751, 18355727, 10827188
Follows, from another pathway: I(1,3,4,5,6)P5 transports from the nucleus to the cytosol (in IPs transport between nucleus and cytosol)
Next: step 6, step 1

(5) I(1,3,4,5,6)P5 is phosphorylated to IP6 by IPPK in the cytosol
Reaction: I(1,3,4,5,6)P5 + ATP → IP6 + ADP
Location: cytosol
Enzyme or catalyst: IPPK, inositol-1,3,4,5,6-pentakisphosphate 2-kinase activity (EC 2.7.1.158)
Where:
  IP6 = myo-inositol hexakisphosphate(12-)
PMID: 17705785, 17702752, 12084730
Follows, from another pathway: I(1,3,4,5,6)P5 transports from the nucleus to the cytosol (in IPs transport between nucleus and cytosol)
Next: step 11
Leads on, in another pathway, to: IP6 transports from the cytosol to the nucleus (in IP6 and IP7 transport between cytosol and nucleus)

(6) 1-PP-IP4 is phosphorylated to 1,5-(PP)2-IP3 by IP6K1/3 in the cytosol
Reaction: 1-PP-IP4 + ATP → 1,5-(PP)2-IP3 + ADP
Location: cytosol
Enzyme or catalyst: IP6K1, diphosphoinositol tetrakisphosphate kinase activity (EC 2.7.1)
Where:
  1,5-(PP)2-IP3 = 1,5-bis(diphospho)-1D-myo-inositol 3,4,6-trisphosphate
PMID: 11502751, 18355727, 10827188
Follows, from another pathway: 5-PP-IP4 transports from the nucleus to the cytosol (in IPs transport between nucleus and cytosol)

(7) (PP)2-IP4 is dephosphorylated to 1/3-PP-IP5 by NUDT(1) in the cytosol
Reaction: (PP)2-IP4 + H2O → Pi + 1/3-PP-IP5
Location: cytosol
Enzyme or catalyst: DIPP, inositol bisdiphosphate tetrakisphosphate diphosphatase activity (EC 3.6.1.52)
Where:
  (PP)2-IP4 = any of 1,5-(PP)2-IP4, 3,5-(PP)2-IP4
  1,5-(PP)2-IP4 = 1,5-bis(diphospho)-1D-myo-inositol 2,3,4,6-tetrakisphosphate(13-)
  3,5-(PP)2-IP4 = 3,5-bis(diphospho)-1D-myo-inositol 1,2,4,6-tetrakisphosphate(13-)
  1/3-PP-IP5 = any of 1-PP-IP5, 3-PP-IP5
  1-PP-IP5 = 1-diphospho-1D-myo-inositol 2,3,4,5,6-pentakisphosphate(13-)
  3-PP-IP5 = 3-diphospho-1D-myo-inositol 1,2,4,5,6-pentakisphosphate(13-)
  DIPP = any of NUDT3:Mg2+, NUDT4:Mg2+/Mn2+, NUDT10:Mg2+/Mn2+
  NUDT3:Mg2+ = complex of nudt3a, 3 Mg2+
  NUDT10:Mg2+/Mn2+ = complex of Homologues of NUDT10, 3 Mg2+/Mn2+
  Homologues of NUDT10 = any of nudt4a, nudt4b(1-164)
PMID: 12121577, 12105228, 9822604, 10419486, 10585413, 10777568
Follows, from another pathway: (PP)2-IP4 transports from the nucleus to the cytosol (in IPs transport between nucleus and cytosol)
Next: step 8, step 10
Leads on, in another pathway, to: 1/3-PP-IP5 transports from the cytosol to the nucleus (in IP6 and IP7 transport between cytosol and nucleus)

(8) 1-PP-IP5 is phosphorylated to 1,5-(PP)2-IP4 by IP6K1/3 in the cytosol
Reaction: 1-PP-IP5 + ATP → 1,5-(PP)2-IP4 + ADP
Location: cytosol
Enzyme or catalyst: IP6K1, diphosphoinositol pentakisphosphate kinase activity
PMID: 17412958, 11502751
Next: step 9, step 7

(9) (PP)2-IP4 is dephosphorylated to 5-PP-IP5 by NUDT(1) in the cytosol
Reaction: (PP)2-IP4 + H2O → Pi + 5-PP-IP5
Location: cytosol
Enzyme or catalyst: DIPP, inositol bisdiphosphate tetrakisphosphate diphosphatase activity (EC 3.6.1.52)
Where:
  5-PP-IP5 = 5-diphospho-1D-myo-inositol pentakisphosphate(13-)
PMID: 12121577, 12105228, 9822604, 10419486, 10585413, 10777568
Follows, from another pathway: (PP)2-IP4 transports from the nucleus to the cytosol (in IPs transport between nucleus and cytosol)
Next: step 13, step 12

(10) 1/3 PP-IP5 is dephosphorylated to IP6 by NUDT(1) in the cytosol
Reaction: 1/3-PP-IP5 + H2O → IP6 + Pi
Location: cytosol
Enzyme or catalyst: DIPP, inositol diphosphate pentakisphosphate diphosphatase activity (EC 3.6.1.52)
PMID: 12121577, 12105228, 9822604, 10419486, 10585413, 10777568
Next: step 11
Leads on, in another pathway, to: IP6 transports from the cytosol to the nucleus (in IP6 and IP7 transport between cytosol and nucleus)

(11) IP6 is phosphorylated to 5-PP-IP5 by IP6K1/3 in the cytosol
Reaction: IP6 + ATP → ADP + 5-PP-IP5
Location: cytosol
Enzyme or catalyst: IP6K1, inositol hexakisphosphate kinase activity
PMID: 17412958, 11502751, 18355727, 18981179
Next: step 13, step 12

(12) 5-PP-IP5 is dephosphorylated to IP6 by NUDT(1) in the cytosol
Reaction: 5-PP-IP5 + H2O → IP6 + Pi
Location: cytosol
Enzyme or catalyst: DIPP, inositol diphosphate pentakisphosphate diphosphatase activity (EC 3.6.1.52)
PMID: 12121577, 12105228, 9822604, 10419486, 10585413, 10777568
Follows, from another pathway: 5-PP-IP5 transports from the nucleus to the cytosol (in IPs transport between nucleus and cytosol)
Next: step 11
Leads on, in another pathway, to: IP6 transports from the cytosol to the nucleus (in IP6 and IP7 transport between cytosol and nucleus)

(13) 5-PP-IP5 is phosphorylated to 5-PPP-IP5 by IP6K1/3 in the cytosol
Reaction: 5-PP-IP5 + ATP → 5-PPP-IP5 + ADP
Location: cytosol
Enzyme or catalyst: IP6K1, inositol 5-diphosphate pentakisphosphate 5-kinase activity (EC 2.7.1)
Where:
  5-PPP-IP5 = 5-triphospho-1D-myo-inositol 1,2,3,4,6-pentakisphosphate
PMID: 11502751, 18355727
Follows, from another pathway: 5-PP-IP5 transports from the nucleus to the cytosol (in IPs transport between nucleus and cytosol)

Participating genes (6): ip6k1, ippk, itpk1b, nudt3a, nudt4a, nudt4b